MapMan bin: not assigned (part 2 of 2)
Species: Ostreococcus lucimarinus
Database: MapMan bin assignment (Mercator4 X4, Ensembl Plants 39)
Identifier: 35
Child terms with annotated genes: not assigned > annotated (882); not assigned > not annotated (3847)

not assigned > not annotated, continued:
OSTLU_28216, OSTLU_28220, OSTLU_28221, OSTLU_28223, OSTLU_28230, OSTLU_28232, OSTLU_28233, OSTLU_28242, OSTLU_28245, OSTLU_28246, OSTLU_28250, OSTLU_28252, OSTLU_28256, OSTLU_28260, OSTLU_28263, OSTLU_28270, OSTLU_28274, OSTLU_28275, OSTLU_28276, OSTLU_28277, OSTLU_28278, OSTLU_28282, OSTLU_28283, OSTLU_28285, OSTLU_28287,
OSTLU_28288, OSTLU_28289, OSTLU_28290, OSTLU_28291, OSTLU_28295, OSTLU_28298, OSTLU_28307, OSTLU_28308, OSTLU_28311, OSTLU_28315, OSTLU_28320, OSTLU_28325, OSTLU_28332, OSTLU_28336, OSTLU_28337, OSTLU_28342, OSTLU_28347, OSTLU_28351, OSTLU_28352, OSTLU_28354, OSTLU_28357, OSTLU_28372, OSTLU_28373, OSTLU_28375, OSTLU_28377,
OSTLU_28380, OSTLU_28388, OSTLU_28390, OSTLU_28394, OSTLU_28396, OSTLU_28402, OSTLU_28405, OSTLU_28413, OSTLU_28417, OSTLU_28418, OSTLU_28419, OSTLU_28420, OSTLU_28422, OSTLU_28428, OSTLU_28431, OSTLU_28437, OSTLU_28438, OSTLU_28440, OSTLU_28442, OSTLU_28443, OSTLU_28445, OSTLU_28447, OSTLU_28448, OSTLU_28449, OSTLU_28451,
OSTLU_28453, OSTLU_28458, OSTLU_28459, OSTLU_28464, OSTLU_28468, OSTLU_28470, OSTLU_28473, OSTLU_28474, OSTLU_28486, OSTLU_28491, OSTLU_28494, OSTLU_28498, OSTLU_28499, OSTLU_28500, OSTLU_28502, OSTLU_28503, OSTLU_28513, OSTLU_28514, OSTLU_28517, OSTLU_28521, OSTLU_28524, OSTLU_28530, OSTLU_28537, OSTLU_28539, OSTLU_28541,
OSTLU_28542, OSTLU_28555, OSTLU_28565, OSTLU_28573, OSTLU_28579, OSTLU_28580, OSTLU_28582, OSTLU_28587, OSTLU_28588, OSTLU_28596, OSTLU_28610, OSTLU_28615, OSTLU_28616, OSTLU_28627, OSTLU_28629, OSTLU_28633, OSTLU_28634, OSTLU_28635, OSTLU_28645, OSTLU_28646, OSTLU_28656, OSTLU_28663, OSTLU_28664, OSTLU_28669, OSTLU_2867,
OSTLU_28676, OSTLU_28695, OSTLU_28698, OSTLU_28705, OSTLU_28711, OSTLU_28714, OSTLU_28717, OSTLU_28720, OSTLU_28733, OSTLU_28735, OSTLU_28737, OSTLU_28743, OSTLU_28745, OSTLU_28747, OSTLU_28748, OSTLU_28750, OSTLU_28753, OSTLU_28759, OSTLU_28760, OSTLU_28763, OSTLU_28776, OSTLU_28781, OSTLU_28783, OSTLU_28790, OSTLU_28791,
OSTLU_28792, OSTLU_28798, OSTLU_28801, OSTLU_28805, OSTLU_28807, OSTLU_28809, OSTLU_28816, OSTLU_28821, OSTLU_28822, OSTLU_28830, OSTLU_28832, OSTLU_28834, OSTLU_28837, OSTLU_28839, OSTLU_28844, OSTLU_28848, OSTLU_28854, OSTLU_28855, OSTLU_28863, OSTLU_28864, OSTLU_28867, OSTLU_28869, OSTLU_28872, OSTLU_28874, OSTLU_28876,
OSTLU_28878, OSTLU_28885, OSTLU_28889, OSTLU_28891, OSTLU_28892, OSTLU_28893, OSTLU_28901, OSTLU_28912, OSTLU_28914, OSTLU_28915, OSTLU_28918, OSTLU_28920, OSTLU_28926, OSTLU_28928, OSTLU_28929, OSTLU_28933, OSTLU_28941, OSTLU_28946, OSTLU_28951, OSTLU_28954, OSTLU_28955, OSTLU_28962, OSTLU_28967, OSTLU_28969, OSTLU_2897,
OSTLU_28974, OSTLU_28977, OSTLU_28980, OSTLU_28981, OSTLU_28985, OSTLU_28992, OSTLU_28994, OSTLU_28995, OSTLU_28998, OSTLU_29000, OSTLU_29002, OSTLU_29005, OSTLU_29006, OSTLU_29010, OSTLU_29015, OSTLU_29039, OSTLU_29045, OSTLU_29054, OSTLU_29056, OSTLU_29061, OSTLU_29066, OSTLU_29069, OSTLU_29078, OSTLU_29082, OSTLU_29083,
OSTLU_29084, OSTLU_29090, OSTLU_29096, OSTLU_29097, OSTLU_29098, OSTLU_29100, OSTLU_29104, OSTLU_29108, OSTLU_29119, OSTLU_29122, OSTLU_29137, OSTLU_29146, OSTLU_29154, OSTLU_29159, OSTLU_29161, OSTLU_29162, OSTLU_29163, OSTLU_29175, OSTLU_29178, OSTLU_29182, OSTLU_29198, OSTLU_29199, OSTLU_29204, OSTLU_29205, OSTLU_29206,
OSTLU_29207, OSTLU_29216, OSTLU_29217, OSTLU_29220, OSTLU_29222, OSTLU_29225, OSTLU_29226, OSTLU_29229, OSTLU_29230, OSTLU_29234, OSTLU_29236, OSTLU_29242, OSTLU_29245, OSTLU_29247, OSTLU_29248, OSTLU_29254, OSTLU_29258, OSTLU_29259, OSTLU_29260, OSTLU_29265, OSTLU_29271, OSTLU_29272, OSTLU_29274, OSTLU_29276, OSTLU_29278,
OSTLU_29282, OSTLU_29284, OSTLU_29289, OSTLU_29291, OSTLU_29292, OSTLU_29296, OSTLU_29301, OSTLU_29308, OSTLU_29309, OSTLU_29315, OSTLU_29318, OSTLU_29321, OSTLU_29324, OSTLU_2933, OSTLU_29331, OSTLU_29337, OSTLU_29340, OSTLU_29345, OSTLU_29355, OSTLU_29361, OSTLU_29369, OSTLU_29371, OSTLU_29373, OSTLU_29376, OSTLU_29379,
OSTLU_29383, OSTLU_29384, OSTLU_29388, OSTLU_29390, OSTLU_29407, OSTLU_29408, OSTLU_29413, OSTLU_29418, OSTLU_29424, OSTLU_29430, OSTLU_29432, OSTLU_29440, OSTLU_29441, OSTLU_29443, OSTLU_29447, OSTLU_29448, OSTLU_29450, OSTLU_29451, OSTLU_29456, OSTLU_29459, OSTLU_29462, OSTLU_29463, OSTLU_29467, OSTLU_29468, OSTLU_29472,
OSTLU_29473, OSTLU_29474, OSTLU_29475, OSTLU_29476, OSTLU_29479, OSTLU_29482, OSTLU_29483, OSTLU_29485, OSTLU_29489, OSTLU_29501, OSTLU_29503, OSTLU_29504, OSTLU_29507, OSTLU_29515, OSTLU_29520, OSTLU_29531, OSTLU_29534, OSTLU_29542, OSTLU_29543, OSTLU_29546, OSTLU_29548, OSTLU_29549, OSTLU_29550, OSTLU_29551, OSTLU_29557,
OSTLU_29558, OSTLU_29564, OSTLU_29567, OSTLU_29570, OSTLU_29572, OSTLU_29574, OSTLU_29575, OSTLU_29580, OSTLU_29584, OSTLU_29594, OSTLU_29608, OSTLU_29620, OSTLU_29632, OSTLU_29635, OSTLU_29637, OSTLU_29643, OSTLU_29645, OSTLU_29647, OSTLU_29648, OSTLU_29652, OSTLU_29657, OSTLU_29658, OSTLU_29666, OSTLU_29669, OSTLU_29673,
OSTLU_29677, OSTLU_29678, OSTLU_29679, OSTLU_29687, OSTLU_29688, OSTLU_29704, OSTLU_29713, OSTLU_29745, OSTLU_29749, OSTLU_29755, OSTLU_29756, OSTLU_29773, OSTLU_29781, OSTLU_29789, OSTLU_29791, OSTLU_29799, OSTLU_29805, OSTLU_29812, OSTLU_29813, OSTLU_29816, OSTLU_29819, OSTLU_29820, OSTLU_29824, OSTLU_29831, OSTLU_29838,
OSTLU_29843, OSTLU_29844, OSTLU_29845, OSTLU_29847, OSTLU_29850, OSTLU_29853, OSTLU_29854, OSTLU_29858, OSTLU_29859, OSTLU_29861, OSTLU_29864, OSTLU_29867, OSTLU_29872, OSTLU_29874, OSTLU_29877, OSTLU_29879, OSTLU_29883, OSTLU_29888, OSTLU_29894, OSTLU_29895, OSTLU_29897, OSTLU_29901, OSTLU_29915, OSTLU_29920, OSTLU_29926,
OSTLU_29929, OSTLU_29944, OSTLU_29968, OSTLU_29975, OSTLU_29976, OSTLU_29977, OSTLU_29981, OSTLU_29984, OSTLU_29985, OSTLU_29987, OSTLU_29995, OSTLU_29997, OSTLU_30006, OSTLU_30036, OSTLU_30037, OSTLU_30064, OSTLU_30164, OSTLU_30177, OSTLU_30196, OSTLU_30199, OSTLU_30207, OSTLU_30214, OSTLU_30215, OSTLU_30227, OSTLU_30233,
OSTLU_30238, OSTLU_30239, OSTLU_30241, OSTLU_30250, OSTLU_30251, OSTLU_30254, OSTLU_30260, OSTLU_30265, OSTLU_30269, OSTLU_30287, OSTLU_30290, OSTLU_30296, OSTLU_30300, OSTLU_30310, OSTLU_30316, OSTLU_30318, OSTLU_30326, OSTLU_30331, OSTLU_30335, OSTLU_30343, OSTLU_30344, OSTLU_30352, OSTLU_30355, OSTLU_30356, OSTLU_30357,
OSTLU_30358, OSTLU_30359, OSTLU_30361, OSTLU_30364, OSTLU_30366, OSTLU_30367, OSTLU_30370, OSTLU_30377, OSTLU_30380, OSTLU_30383, OSTLU_30385, OSTLU_30394, OSTLU_30402, OSTLU_30418, OSTLU_30420, OSTLU_30427, OSTLU_30429, OSTLU_30433, OSTLU_30439, OSTLU_30451, OSTLU_30455, OSTLU_30465, OSTLU_30466, OSTLU_30469, OSTLU_30478,
OSTLU_30479, OSTLU_30480, OSTLU_30481, OSTLU_30482, OSTLU_30485, OSTLU_30496, OSTLU_30498, OSTLU_30500, OSTLU_30528, OSTLU_30530, OSTLU_30531, OSTLU_30534, OSTLU_30536, OSTLU_30539, OSTLU_30543, OSTLU_30544, OSTLU_30546, OSTLU_30560, OSTLU_30574, OSTLU_30576, OSTLU_30577, OSTLU_30585, OSTLU_30595, OSTLU_30597, OSTLU_30600,
OSTLU_30609, OSTLU_30621, OSTLU_30628, OSTLU_30630, OSTLU_30641, OSTLU_30645, OSTLU_30649, OSTLU_30657, OSTLU_30664, OSTLU_30672, OSTLU_30674, OSTLU_30676, OSTLU_30678, OSTLU_30685, OSTLU_30687, OSTLU_30691, OSTLU_30694, OSTLU_30698, OSTLU_30699, OSTLU_30700, OSTLU_30704, OSTLU_30707, OSTLU_30708, OSTLU_30715, OSTLU_30719,
OSTLU_30722, OSTLU_30724, OSTLU_30725, OSTLU_30730, OSTLU_30731, OSTLU_30732, OSTLU_30735, OSTLU_30737, OSTLU_30738, OSTLU_30741, OSTLU_30744, OSTLU_30752, OSTLU_30755, OSTLU_30756, OSTLU_30759, OSTLU_30766, OSTLU_30767, OSTLU_30769, OSTLU_30774, OSTLU_30776, OSTLU_30782, OSTLU_30787, OSTLU_30797, OSTLU_30804, OSTLU_30805,
OSTLU_30807, OSTLU_30814, OSTLU_30816, OSTLU_30819, OSTLU_30820, OSTLU_30832, OSTLU_30839, OSTLU_30845, OSTLU_30846, OSTLU_30848, OSTLU_30849, OSTLU_30850, OSTLU_30851, OSTLU_30856, OSTLU_30858, OSTLU_30859, OSTLU_30860, OSTLU_30863, OSTLU_30867, OSTLU_30869, OSTLU_30874, OSTLU_30877, OSTLU_30878, OSTLU_30879, OSTLU_30880,
OSTLU_30883, OSTLU_30894, OSTLU_30899, OSTLU_30903, OSTLU_30905, OSTLU_30906, OSTLU_30908, OSTLU_30911, OSTLU_30913, OSTLU_30920, OSTLU_30923, OSTLU_30924, OSTLU_30925, OSTLU_30927, OSTLU_30928, OSTLU_30929, OSTLU_30936, OSTLU_30938, OSTLU_30939, OSTLU_30942, OSTLU_30944, OSTLU_30949, OSTLU_30950, OSTLU_30952, OSTLU_30954,
OSTLU_30956, OSTLU_30974, OSTLU_30975, OSTLU_30977, OSTLU_30980, OSTLU_30983, OSTLU_30984, OSTLU_30985, OSTLU_31000, OSTLU_31006, OSTLU_31017, OSTLU_31018, OSTLU_31019, OSTLU_31020, OSTLU_31024, OSTLU_31027, OSTLU_31028, OSTLU_31032, OSTLU_31041, OSTLU_31046, OSTLU_31048, OSTLU_31056, OSTLU_31063, OSTLU_31070, OSTLU_31071,
OSTLU_31075, OSTLU_31079, OSTLU_31087, OSTLU_31091, OSTLU_31098, OSTLU_31099, OSTLU_31101, OSTLU_31113, OSTLU_31114, OSTLU_31118, OSTLU_31123, OSTLU_31127, OSTLU_31132, OSTLU_31136, OSTLU_31146, OSTLU_31149, OSTLU_31159, OSTLU_31164, OSTLU_31166, OSTLU_31168, OSTLU_31172, OSTLU_31173, OSTLU_31179, OSTLU_31180, OSTLU_31197,
OSTLU_31198, OSTLU_31203, OSTLU_31213, OSTLU_31217, OSTLU_31218, OSTLU_31219, OSTLU_31220, OSTLU_31221, OSTLU_31223, OSTLU_31224, OSTLU_31228, OSTLU_31233, OSTLU_31253, OSTLU_31262, OSTLU_31264, OSTLU_31266, OSTLU_31267, OSTLU_31268, OSTLU_31282, OSTLU_31288, OSTLU_31290, OSTLU_31292, OSTLU_31294, OSTLU_31298, OSTLU_31302,
OSTLU_31305, OSTLU_31311, OSTLU_31315, OSTLU_31317, OSTLU_31324, OSTLU_31334, OSTLU_31338, OSTLU_31344, OSTLU_31346, OSTLU_31349, OSTLU_31350, OSTLU_31356, OSTLU_31358, OSTLU_31360, OSTLU_31362, OSTLU_31363, OSTLU_31365, OSTLU_31368, OSTLU_31373, OSTLU_31377, OSTLU_31380, OSTLU_31382, OSTLU_31389, OSTLU_31390, OSTLU_31394,
OSTLU_31401, OSTLU_31404, OSTLU_31405, OSTLU_31410, OSTLU_31423, OSTLU_31426, OSTLU_31430, OSTLU_31431, OSTLU_31437, OSTLU_31448, OSTLU_31454, OSTLU_31455, OSTLU_31456, OSTLU_31457, OSTLU_31463, OSTLU_31465, OSTLU_31468, OSTLU_31475, OSTLU_31476, OSTLU_31484, OSTLU_31485, OSTLU_31488, OSTLU_31491, OSTLU_31496, OSTLU_31498,
OSTLU_31506, OSTLU_31512, OSTLU_31519, OSTLU_31526, OSTLU_31527, OSTLU_31530, OSTLU_31539, OSTLU_31542, OSTLU_31545, OSTLU_31547, OSTLU_31561, OSTLU_31570, OSTLU_31571, OSTLU_31573, OSTLU_31576, OSTLU_31580, OSTLU_31583, OSTLU_31584, OSTLU_31587, OSTLU_31588, OSTLU_31589, OSTLU_31590, OSTLU_31596, OSTLU_31607, OSTLU_31609,
OSTLU_31621, OSTLU_31627, OSTLU_31635, OSTLU_31642, OSTLU_31657, OSTLU_31664, OSTLU_31665, OSTLU_31667, OSTLU_31668, OSTLU_31672, OSTLU_31677, OSTLU_31691, OSTLU_31699, OSTLU_31704, OSTLU_31705, OSTLU_31722, OSTLU_31725, OSTLU_31731, OSTLU_31733, OSTLU_31734, OSTLU_31738, OSTLU_31739, OSTLU_31745, OSTLU_31746, OSTLU_31748,
OSTLU_31749, OSTLU_31751, OSTLU_31752, OSTLU_31753, OSTLU_31754, OSTLU_31755, OSTLU_31765, OSTLU_31775, OSTLU_31779, OSTLU_31786, OSTLU_31787, OSTLU_31792, OSTLU_31794, OSTLU_31796, OSTLU_31797, OSTLU_31802, OSTLU_31803, OSTLU_31804, OSTLU_31805, OSTLU_31809, OSTLU_31813, OSTLU_31817, OSTLU_31820, OSTLU_31824, OSTLU_31831,
OSTLU_31832, OSTLU_31833, OSTLU_31834, OSTLU_31838, OSTLU_31847, OSTLU_31855, OSTLU_31857, OSTLU_31860, OSTLU_31861, OSTLU_31865, OSTLU_31867, OSTLU_31868, OSTLU_31869, OSTLU_31872, OSTLU_31878, OSTLU_31879, OSTLU_31882, OSTLU_31886, OSTLU_31888, OSTLU_31890, OSTLU_31892, OSTLU_31895, OSTLU_31897, OSTLU_31906, OSTLU_31919,
OSTLU_31925, OSTLU_31927, OSTLU_31929, OSTLU_31940, OSTLU_31943, OSTLU_31945, OSTLU_31963, OSTLU_31969, OSTLU_31975, OSTLU_31988, OSTLU_31989, OSTLU_31990, OSTLU_31991, OSTLU_31992, OSTLU_31997, OSTLU_31998, OSTLU_32001, OSTLU_32006, OSTLU_32009, OSTLU_32011, OSTLU_32014, OSTLU_32016, OSTLU_32017, OSTLU_32020, OSTLU_32028,
OSTLU_32030, OSTLU_32038, OSTLU_32039, OSTLU_32049, OSTLU_32053, OSTLU_32059, OSTLU_32062, OSTLU_32079, OSTLU_32081, OSTLU_32094, OSTLU_32108, OSTLU_32111, OSTLU_32117, OSTLU_32121, OSTLU_32131, OSTLU_32140, OSTLU_32148, OSTLU_32152, OSTLU_32157, OSTLU_32164, OSTLU_32166, OSTLU_32169, OSTLU_32172, OSTLU_32178, OSTLU_32186,
OSTLU_32196, OSTLU_32197, OSTLU_32198, OSTLU_32199, OSTLU_32200, OSTLU_32216, OSTLU_32220, OSTLU_32230, OSTLU_32238, OSTLU_32241, OSTLU_32249, OSTLU_32269, OSTLU_32283, OSTLU_32288, OSTLU_32290, OSTLU_32299, OSTLU_32310, OSTLU_32317, OSTLU_32318, OSTLU_32319, OSTLU_32322, OSTLU_32330, OSTLU_32331, OSTLU_32332, OSTLU_32335,
OSTLU_32345, OSTLU_32351, OSTLU_32353, OSTLU_32366, OSTLU_32376, OSTLU_32377, OSTLU_32381, OSTLU_32386, OSTLU_32388, OSTLU_32390, OSTLU_32402, OSTLU_32405, OSTLU_32421, OSTLU_32422, OSTLU_32433, OSTLU_32441, OSTLU_32449, OSTLU_32450, OSTLU_32452, OSTLU_32457, OSTLU_32465, OSTLU_32466, OSTLU_32467, OSTLU_32476, OSTLU_32477,
OSTLU_32484, OSTLU_32489, OSTLU_32491, OSTLU_32493, OSTLU_32511, OSTLU_32521, OSTLU_32522, OSTLU_32534, OSTLU_32541, OSTLU_32542, OSTLU_32546, OSTLU_32548, OSTLU_32553, OSTLU_32554, OSTLU_32555, OSTLU_32557, OSTLU_32564, OSTLU_32565, OSTLU_32585, OSTLU_32591, OSTLU_32592, OSTLU_32593, OSTLU_32596, OSTLU_32600, OSTLU_32609,
OSTLU_32611, OSTLU_32612, OSTLU_32615, OSTLU_32620, OSTLU_32621, OSTLU_32634, OSTLU_32638, OSTLU_32639, OSTLU_32641, OSTLU_32648, OSTLU_32653, OSTLU_32654, OSTLU_32655, OSTLU_32661, OSTLU_32668, OSTLU_32669, OSTLU_32687, OSTLU_32691, OSTLU_32694, OSTLU_3270, OSTLU_32702, OSTLU_32703, OSTLU_32711, OSTLU_32719, OSTLU_32720,
OSTLU_32723, OSTLU_32726, OSTLU_32727, OSTLU_32734, OSTLU_32738, OSTLU_32752, OSTLU_32756, OSTLU_32760, OSTLU_32767, OSTLU_32770, OSTLU_32775, OSTLU_32777, OSTLU_32781, OSTLU_32787, OSTLU_32789, OSTLU_32796, OSTLU_32797, OSTLU_32798, OSTLU_32808, OSTLU_32809, OSTLU_3281, OSTLU_32810, OSTLU_32813, OSTLU_32816, OSTLU_32817,
OSTLU_32820, OSTLU_32821, OSTLU_32827, OSTLU_32831, OSTLU_32836, OSTLU_32838, OSTLU_32841, OSTLU_32842, OSTLU_32850, OSTLU_32860, OSTLU_32863, OSTLU_32864, OSTLU_32866, OSTLU_32869, OSTLU_32872, OSTLU_32874, OSTLU_32880, OSTLU_32881, OSTLU_32884, OSTLU_32898, OSTLU_32901, OSTLU_32904, OSTLU_32907, OSTLU_32910, OSTLU_32913,
OSTLU_32927, OSTLU_32932, OSTLU_32934, OSTLU_32940, OSTLU_32941, OSTLU_32949, OSTLU_32955, OSTLU_32956, OSTLU_32957, OSTLU_32959, OSTLU_32960, OSTLU_32973, OSTLU_32975, OSTLU_32977, OSTLU_32978, OSTLU_32980, OSTLU_32981, OSTLU_32985, OSTLU_32990, OSTLU_33000, OSTLU_33001, OSTLU_33008, OSTLU_33009, OSTLU_33010, OSTLU_33019,
OSTLU_33020, OSTLU_33024, OSTLU_33030, OSTLU_33039, OSTLU_33044, OSTLU_33072, OSTLU_33073, OSTLU_33075, OSTLU_33076, OSTLU_33078, OSTLU_33084, OSTLU_33087, OSTLU_33089, OSTLU_33091, OSTLU_33099, OSTLU_33113, OSTLU_33114, OSTLU_33119, OSTLU_33120, OSTLU_33125, OSTLU_33127, OSTLU_33130, OSTLU_33139, OSTLU_33144, OSTLU_33146,
OSTLU_33149, OSTLU_33153, OSTLU_33155, OSTLU_33161, OSTLU_33166, OSTLU_33168, OSTLU_33174, OSTLU_33181, OSTLU_33188, OSTLU_33189, OSTLU_33193, OSTLU_33194, OSTLU_33195, OSTLU_33197, OSTLU_33202, OSTLU_33204, OSTLU_33205, OSTLU_33208, OSTLU_33210, OSTLU_33214, OSTLU_33223, OSTLU_33225, OSTLU_33227, OSTLU_33230, OSTLU_33232,
OSTLU_33237, OSTLU_33240, OSTLU_33244, OSTLU_33247, OSTLU_33248, OSTLU_33249, OSTLU_33251, OSTLU_33254, OSTLU_33258, OSTLU_33265, OSTLU_33266, OSTLU_33271, OSTLU_33274, OSTLU_33277, OSTLU_33292, OSTLU_33293, OSTLU_33298, OSTLU_33299, OSTLU_33300, OSTLU_33315, OSTLU_33318, OSTLU_33320, OSTLU_33322, OSTLU_33329, OSTLU_33330,
OSTLU_33332, OSTLU_33336, OSTLU_33338, OSTLU_33344, OSTLU_33346, OSTLU_33352, OSTLU_33356, OSTLU_33363, OSTLU_33365, OSTLU_33368, OSTLU_33369, OSTLU_33370, OSTLU_33373, OSTLU_33374, OSTLU_33380, OSTLU_33382, OSTLU_33387, OSTLU_33394, OSTLU_33395, OSTLU_33398, OSTLU_33405, OSTLU_33410, OSTLU_33413, OSTLU_33418, OSTLU_33431,
OSTLU_33433, OSTLU_33434, OSTLU_33437, OSTLU_33438, OSTLU_33440, OSTLU_33442, OSTLU_33443, OSTLU_33447, OSTLU_33448, OSTLU_33453, OSTLU_33459, OSTLU_33460, OSTLU_33474, OSTLU_33476, OSTLU_33478, OSTLU_33480, OSTLU_33485, OSTLU_33487, OSTLU_33488, OSTLU_33502, OSTLU_33503, OSTLU_33509, OSTLU_33522, OSTLU_33526, OSTLU_33532,
OSTLU_33559, OSTLU_33561, OSTLU_33563, OSTLU_33567, OSTLU_33570, OSTLU_33581, OSTLU_33588, OSTLU_33596, OSTLU_33599, OSTLU_33600, OSTLU_33603, OSTLU_33604, OSTLU_33608, OSTLU_33610, OSTLU_33613, OSTLU_33627, OSTLU_33629, OSTLU_33632, OSTLU_33634, OSTLU_33635, OSTLU_33636, OSTLU_33640, OSTLU_33647, OSTLU_33669, OSTLU_33673,
OSTLU_33679, OSTLU_33706, OSTLU_33739, OSTLU_33779, OSTLU_33799, OSTLU_33876, OSTLU_33904, OSTLU_33951, OSTLU_34013, OSTLU_34016, OSTLU_34039, OSTLU_34095, OSTLU_34098, OSTLU_34165, OSTLU_34179, OSTLU_34214, OSTLU_34345, OSTLU_34350, OSTLU_34428, OSTLU_34483, OSTLU_34494, OSTLU_34546, OSTLU_34586, OSTLU_34665, OSTLU_34724,
OSTLU_34749, OSTLU_34772, OSTLU_34854, OSTLU_34894, OSTLU_34954, OSTLU_35045, OSTLU_35123, OSTLU_35218, OSTLU_35352, OSTLU_35363, OSTLU_3538, OSTLU_35431, OSTLU_35485, OSTLU_35596, OSTLU_35640, OSTLU_35645, OSTLU_35651, OSTLU_3566, OSTLU_35690, OSTLU_35695, OSTLU_35710, OSTLU_35719, OSTLU_35741, OSTLU_35856, OSTLU_35942,
OSTLU_36001, OSTLU_36053, OSTLU_36094, OSTLU_36158, OSTLU_36315, OSTLU_36370, OSTLU_36544, OSTLU_36556, OSTLU_36578, OSTLU_36648, OSTLU_36889, OSTLU_36919, OSTLU_36983, OSTLU_37011, OSTLU_37056, OSTLU_37092, OSTLU_37097, OSTLU_3710, OSTLU_37132, OSTLU_37177, OSTLU_37212, OSTLU_37283, OSTLU_37290, OSTLU_3730, OSTLU_37312,
OSTLU_3732, OSTLU_37443, OSTLU_37502, OSTLU_37514, OSTLU_377, OSTLU_37792, OSTLU_37801, OSTLU_37822, OSTLU_37894, OSTLU_38066, OSTLU_38073, OSTLU_38092, OSTLU_3811, OSTLU_38141, OSTLU_38158, OSTLU_38168, OSTLU_38424, OSTLU_38427, OSTLU_38467, OSTLU_38469, OSTLU_38480, OSTLU_38503, OSTLU_38551, OSTLU_38617, OSTLU_38634,
OSTLU_38638, OSTLU_38677, OSTLU_38761, OSTLU_39087, OSTLU_39115, OSTLU_39123, OSTLU_39280, OSTLU_39292, OSTLU_39301, OSTLU_39373, OSTLU_39438, OSTLU_39469, OSTLU_39592, OSTLU_39676, OSTLU_39810, OSTLU_39836, OSTLU_39839, OSTLU_39859, OSTLU_39880, OSTLU_39889, OSTLU_39912, OSTLU_39956, OSTLU_39960, OSTLU_40154, OSTLU_40218,
OSTLU_40293, OSTLU_40339, OSTLU_40360, OSTLU_4040, OSTLU_40439, OSTLU_4044, OSTLU_40450, OSTLU_40512, OSTLU_4052, OSTLU_40563, OSTLU_40633, OSTLU_40704, OSTLU_40732, OSTLU_40737, OSTLU_40815, OSTLU_40850, OSTLU_40884, OSTLU_40891, OSTLU_40916, OSTLU_40920, OSTLU_40935, OSTLU_40949, OSTLU_40958, OSTLU_40972, OSTLU_41009,
OSTLU_41111, OSTLU_4114, OSTLU_41232, OSTLU_41246, OSTLU_41270, OSTLU_4129, OSTLU_41313, OSTLU_41320, OSTLU_41366, OSTLU_41375, OSTLU_41452, OSTLU_41554, OSTLU_41587, OSTLU_41622, OSTLU_41640, OSTLU_41670, OSTLU_41681, OSTLU_41751, OSTLU_41951, OSTLU_41962, OSTLU_41967, OSTLU_41986, OSTLU_41998, OSTLU_42027, OSTLU_42069,
OSTLU_42140, OSTLU_42158, OSTLU_4221, OSTLU_42228, OSTLU_42270, OSTLU_42284, OSTLU_42544, OSTLU_42548, OSTLU_42552, OSTLU_42581, OSTLU_42592, OSTLU_42603, OSTLU_42650, OSTLU_42708, OSTLU_42734, OSTLU_42757, OSTLU_42775, OSTLU_42846, OSTLU_42864, OSTLU_42867, OSTLU_42874, OSTLU_43015, OSTLU_43040, OSTLU_43047, OSTLU_43087,
OSTLU_43199, OSTLU_43202, OSTLU_43205, OSTLU_43234, OSTLU_43281, OSTLU_43351, OSTLU_43453, OSTLU_43531, OSTLU_43572, OSTLU_43573, OSTLU_43587, OSTLU_43595, OSTLU_43645, OSTLU_43691, OSTLU_43762, OSTLU_43765, OSTLU_43937, OSTLU_43989, OSTLU_44011, OSTLU_4406, OSTLU_44192, OSTLU_44226, OSTLU_44322, OSTLU_44356, OSTLU_44390,
OSTLU_44556, OSTLU_44626, OSTLU_4482, OSTLU_45061, OSTLU_45316, OSTLU_45407, OSTLU_45446, OSTLU_4555, OSTLU_4561, OSTLU_4583, OSTLU_45840, OSTLU_46163, OSTLU_4617, OSTLU_46284, OSTLU_4635, OSTLU_4637, OSTLU_46449, OSTLU_46561, OSTLU_46582, OSTLU_46635, OSTLU_4675, OSTLU_47858, OSTLU_47987, OSTLU_48446, OSTLU_48622,
OSTLU_49010, OSTLU_49687, OSTLU_49818, OSTLU_4986, OSTLU_50142, OSTLU_50194, OSTLU_50811, OSTLU_5097, OSTLU_51122, OSTLU_5113, OSTLU_51145, OSTLU_51183, OSTLU_51237, OSTLU_51294, OSTLU_51418, OSTLU_51641, OSTLU_5165, OSTLU_5166, OSTLU_5177, OSTLU_51907, OSTLU_52043, OSTLU_52127, OSTLU_5235, OSTLU_5336, OSTLU_5354,
OSTLU_5358, OSTLU_5359, OSTLU_539, OSTLU_5419, OSTLU_5598, OSTLU_5654, OSTLU_5707, OSTLU_5713, OSTLU_5718, OSTLU_5749, OSTLU_5754, OSTLU_5800, OSTLU_5843, OSTLU_5872, OSTLU_5923, OSTLU_6010, OSTLU_6079, OSTLU_6084, OSTLU_6100, OSTLU_6147, OSTLU_6169, OSTLU_6182, OSTLU_6183, OSTLU_6229, OSTLU_6230,
OSTLU_6293, OSTLU_6302, OSTLU_6323, OSTLU_6338, OSTLU_6391, OSTLU_6437, OSTLU_6446, OSTLU_6486, OSTLU_6509, OSTLU_6724, OSTLU_6791, OSTLU_6820, OSTLU_6846, OSTLU_6927, OSTLU_6947, OSTLU_6977, OSTLU_6983, OSTLU_7010, OSTLU_7029, OSTLU_7036, OSTLU_710, OSTLU_7112, OSTLU_7153, OSTLU_7168, OSTLU_718,
OSTLU_7186, OSTLU_7195, OSTLU_7208, OSTLU_7222, OSTLU_7246, OSTLU_7291, OSTLU_7305, OSTLU_7311, OSTLU_7332, OSTLU_7333, OSTLU_7335, OSTLU_7355, OSTLU_7358, OSTLU_7373, OSTLU_7390, OSTLU_7434, OSTLU_7447, OSTLU_7494, OSTLU_7517, OSTLU_7521, OSTLU_7576, OSTLU_7586, OSTLU_7611, OSTLU_7626, OSTLU_7633,
OSTLU_7649, OSTLU_7719, OSTLU_7734, OSTLU_7743, OSTLU_7755, OSTLU_7768, OSTLU_7831, OSTLU_7849, OSTLU_785, OSTLU_7865, OSTLU_7883, OSTLU_7887, OSTLU_7925, OSTLU_7955, OSTLU_7983, OSTLU_8006, OSTLU_8045, OSTLU_8067, OSTLU_8077, OSTLU_8083, OSTLU_8121, OSTLU_8142, OSTLU_8154, OSTLU_8174, OSTLU_8186,
OSTLU_8188, OSTLU_8270, OSTLU_8287, OSTLU_8289, OSTLU_8298, OSTLU_8305, OSTLU_8354, OSTLU_8401, OSTLU_8406, OSTLU_8427, OSTLU_8430, OSTLU_8448, OSTLU_8451, OSTLU_8464, OSTLU_8481, OSTLU_8494, OSTLU_8500, OSTLU_8502, OSTLU_8503, OSTLU_8506, OSTLU_8508, OSTLU_8514, OSTLU_8522, OSTLU_85999, OSTLU_86010,
OSTLU_86082, OSTLU_86096, OSTLU_86172, OSTLU_86220, OSTLU_86304, OSTLU_86569, OSTLU_86670, OSTLU_86714, OSTLU_86791, OSTLU_86812, OSTLU_86822, OSTLU_8690, OSTLU_86901, OSTLU_86934, OSTLU_8694, OSTLU_86981, OSTLU_87022, OSTLU_87050, OSTLU_87071, OSTLU_87073, OSTLU_87106, OSTLU_87131, OSTLU_87137, OSTLU_87197, OSTLU_87200,
OSTLU_87206, OSTLU_8728, OSTLU_87314, OSTLU_87319, OSTLU_87321, OSTLU_87326, OSTLU_8734, OSTLU_87377, OSTLU_87378, OSTLU_87388, OSTLU_87422, OSTLU_87446, OSTLU_87504, OSTLU_87610, OSTLU_87673, OSTLU_87679, OSTLU_87686, OSTLU_87708, OSTLU_87761, OSTLU_87805, OSTLU_87857, OSTLU_87970, OSTLU_87975, OSTLU_87984, OSTLU_87987,
OSTLU_8799, OSTLU_88023, OSTLU_88029, OSTLU_88051, OSTLU_88056, OSTLU_88061, OSTLU_88075, OSTLU_88091, OSTLU_88189, OSTLU_88195, OSTLU_88199, OSTLU_88208, OSTLU_8821, OSTLU_88222, OSTLU_88260, OSTLU_88419, OSTLU_88476, OSTLU_88532, OSTLU_88591, OSTLU_88642, OSTLU_88671, OSTLU_88679, OSTLU_88691, OSTLU_88734, OSTLU_88775,
OSTLU_88811, OSTLU_88828, OSTLU_88830, OSTLU_88895, OSTLU_88913, OSTLU_88925, OSTLU_88941, OSTLU_88968, OSTLU_8897, OSTLU_89070, OSTLU_89076, OSTLU_89077, OSTLU_89084, OSTLU_89085, OSTLU_89194, OSTLU_89208, OSTLU_89214, OSTLU_8924, OSTLU_89243, OSTLU_89244, OSTLU_89274, OSTLU_89323, OSTLU_89332, OSTLU_89355, OSTLU_89366,
OSTLU_8942, OSTLU_89424, OSTLU_89444, OSTLU_89455, OSTLU_89512, OSTLU_89517, OSTLU_89537, OSTLU_8959, OSTLU_89612, OSTLU_89617, OSTLU_89632, OSTLU_89668, OSTLU_89681, OSTLU_89710, OSTLU_89715, OSTLU_89724, OSTLU_89738, OSTLU_89876, OSTLU_8994, OSTLU_9005, OSTLU_9032, OSTLU_9049, OSTLU_9084, OSTLU_9086, OSTLU_9098,
OSTLU_9112, OSTLU_9147, OSTLU_9151, OSTLU_9190, OSTLU_9194, OSTLU_92053, OSTLU_92056, OSTLU_92059, OSTLU_92060, OSTLU_92061, OSTLU_92062, OSTLU_92063, OSTLU_92070, OSTLU_92071, OSTLU_92072, OSTLU_92077, OSTLU_9208, OSTLU_92090, OSTLU_92092, OSTLU_92098, OSTLU_92112, OSTLU_92118, OSTLU_92127, OSTLU_92132, OSTLU_92142,
OSTLU_92148, OSTLU_92149, OSTLU_92151, OSTLU_92152, OSTLU_92160, OSTLU_92166, OSTLU_92168, OSTLU_92169, OSTLU_92172, OSTLU_92174, OSTLU_92178, OSTLU_9218, OSTLU_92186, OSTLU_92192, OSTLU_92198, OSTLU_92201, OSTLU_92206, OSTLU_92211, OSTLU_92214, OSTLU_92219, OSTLU_92220, OSTLU_92228, OSTLU_92231, OSTLU_92236, OSTLU_92240,
OSTLU_92243, OSTLU_92245, OSTLU_92247, OSTLU_92249, OSTLU_92250, OSTLU_92266, OSTLU_92270, OSTLU_92271, OSTLU_92283, OSTLU_92288, OSTLU_92289, OSTLU_92290, OSTLU_92293, OSTLU_92311, OSTLU_92319, OSTLU_92327, OSTLU_9233, OSTLU_92330, OSTLU_92336, OSTLU_92340, OSTLU_92343, OSTLU_92350, OSTLU_92362, OSTLU_92366, OSTLU_9237,
OSTLU_92370, OSTLU_92375, OSTLU_92376, OSTLU_92381, OSTLU_92386, OSTLU_92390, OSTLU_92393, OSTLU_92397, OSTLU_92399, OSTLU_92401, OSTLU_92414, OSTLU_92415, OSTLU_92416, OSTLU_92429, OSTLU_92430, OSTLU_92438, OSTLU_92442, OSTLU_92450, OSTLU_92452, OSTLU_92454, OSTLU_92456, OSTLU_92457, OSTLU_92463, OSTLU_92473, OSTLU_92477,
OSTLU_92478, OSTLU_92495, OSTLU_92531, OSTLU_92541, OSTLU_92546, OSTLU_92549, OSTLU_92557, OSTLU_92560, OSTLU_92568, OSTLU_92570, OSTLU_92571, OSTLU_92580, OSTLU_92586, OSTLU_92599, OSTLU_92602, OSTLU_92611, OSTLU_92615, OSTLU_92619, OSTLU_92621, OSTLU_92622, OSTLU_92624, OSTLU_92625, OSTLU_92626, OSTLU_92634, OSTLU_92637,
OSTLU_92648, OSTLU_92649, OSTLU_92650, OSTLU_92651, OSTLU_92656, OSTLU_92660, OSTLU_92667, OSTLU_92669, OSTLU_92674, OSTLU_92679, OSTLU_92691, OSTLU_92699, OSTLU_92705, OSTLU_92707, OSTLU_92711, OSTLU_92717, OSTLU_92721, OSTLU_92723, OSTLU_92726, OSTLU_92729, OSTLU_92731, OSTLU_92734, OSTLU_92735, OSTLU_92737, OSTLU_92745,
OSTLU_92749, OSTLU_92750, OSTLU_92754, OSTLU_92755, OSTLU_92756, OSTLU_92764, OSTLU_92770, OSTLU_92778, OSTLU_92786, OSTLU_9279, OSTLU_92796, OSTLU_92801, OSTLU_92803, OSTLU_92808, OSTLU_92810, OSTLU_92812, OSTLU_92816, OSTLU_92819, OSTLU_92821, OSTLU_92826, OSTLU_92828, OSTLU_92837, OSTLU_92856, OSTLU_92857, OSTLU_92858,
OSTLU_92863, OSTLU_92865, OSTLU_92876, OSTLU_92878, OSTLU_92888, OSTLU_92889, OSTLU_92891, OSTLU_92894, OSTLU_92900, OSTLU_92908, OSTLU_92911, OSTLU_92913, OSTLU_92915, OSTLU_92919, OSTLU_92920, OSTLU_92925, OSTLU_92928, OSTLU_92929, OSTLU_92946, OSTLU_92947, OSTLU_92948, OSTLU_92960, OSTLU_92965, OSTLU_92966, OSTLU_92973,
OSTLU_92976, OSTLU_92980, OSTLU_92983, OSTLU_92987, OSTLU_92989, OSTLU_92993, OSTLU_92995, OSTLU_92996, OSTLU_92998, OSTLU_93000, OSTLU_93004, OSTLU_93006, OSTLU_93007, OSTLU_93008, OSTLU_9302, OSTLU_93022, OSTLU_93023, OSTLU_93026, OSTLU_93033, OSTLU_93034, OSTLU_93035, OSTLU_93036, OSTLU_93054, OSTLU_93057, OSTLU_93059,
OSTLU_93062, OSTLU_93065, OSTLU_93071, OSTLU_93077, OSTLU_93082, OSTLU_93096, OSTLU_93102, OSTLU_93105, OSTLU_9311, OSTLU_93111, OSTLU_93143, OSTLU_93146, OSTLU_9315, OSTLU_93150, OSTLU_93153, OSTLU_93155, OSTLU_93156, OSTLU_93161, OSTLU_93172, OSTLU_93174, OSTLU_93180, OSTLU_93186, OSTLU_93196, OSTLU_93203, OSTLU_93214,
OSTLU_93229, OSTLU_9323, OSTLU_93237, OSTLU_93238, OSTLU_93240, OSTLU_93242, OSTLU_93247, OSTLU_93252, OSTLU_93255, OSTLU_93261, OSTLU_93272, OSTLU_93278, OSTLU_93284, OSTLU_93288, OSTLU_93289, OSTLU_93291, OSTLU_93295, OSTLU_93298, OSTLU_93299, OSTLU_93311, OSTLU_93319, OSTLU_93320, OSTLU_93322, OSTLU_93331, OSTLU_93334,
OSTLU_93338, OSTLU_93339, OSTLU_93344, OSTLU_93353, OSTLU_93360, OSTLU_93362, OSTLU_93364, OSTLU_9337, OSTLU_93378, OSTLU_93380, OSTLU_93384, OSTLU_93385, OSTLU_93386, OSTLU_9339, OSTLU_93398, OSTLU_93405, OSTLU_93408, OSTLU_93415, OSTLU_93416, OSTLU_93419, OSTLU_93421, OSTLU_93424, OSTLU_93426, OSTLU_93433, OSTLU_93434,
OSTLU_93436, OSTLU_93439, OSTLU_93440, OSTLU_93445, OSTLU_93448, OSTLU_9345, OSTLU_93452, OSTLU_93455, OSTLU_93459, OSTLU_93460, OSTLU_93463, OSTLU_93465, OSTLU_93468, OSTLU_93472, OSTLU_93480, OSTLU_93482, OSTLU_93490, OSTLU_93502, OSTLU_93505, OSTLU_93506, OSTLU_93512, OSTLU_93514, OSTLU_93530, OSTLU_93533, OSTLU_93535,
OSTLU_93538, OSTLU_93544, OSTLU_93554, OSTLU_93558, OSTLU_93561, OSTLU_93564, OSTLU_93571, OSTLU_93572, OSTLU_93573, OSTLU_93575, OSTLU_93578, OSTLU_93591, OSTLU_93598, OSTLU_93602, OSTLU_93610, OSTLU_93616, OSTLU_93617, OSTLU_93619, OSTLU_93620, OSTLU_93621, OSTLU_93622, OSTLU_93625, OSTLU_93633, OSTLU_93634, OSTLU_93639,
OSTLU_93641, OSTLU_93648, OSTLU_93654, OSTLU_93665, OSTLU_93669, OSTLU_93682, OSTLU_93683, OSTLU_93684, OSTLU_93685, OSTLU_93704, OSTLU_93707, OSTLU_93708, OSTLU_93712, OSTLU_93715, OSTLU_93716, OSTLU_93719, OSTLU_93726, OSTLU_93733, OSTLU_93741, OSTLU_93744, OSTLU_93746, OSTLU_93753, OSTLU_93762, OSTLU_93763, OSTLU_93767,
OSTLU_93771, OSTLU_93774, OSTLU_93776, OSTLU_93786, OSTLU_93787, OSTLU_93811, OSTLU_93816, OSTLU_93818, OSTLU_93828, OSTLU_93830, OSTLU_93851, OSTLU_93852, OSTLU_93853, OSTLU_93854, OSTLU_93856, OSTLU_93859, OSTLU_93862, OSTLU_93864, OSTLU_93869, OSTLU_93877, OSTLU_93878, OSTLU_93879, OSTLU_93883, OSTLU_93885, OSTLU_93889,
OSTLU_93891, OSTLU_93894, OSTLU_93900, OSTLU_93903, OSTLU_93908, OSTLU_93914, OSTLU_93917, OSTLU_93920, OSTLU_93921, OSTLU_93924, OSTLU_93929, OSTLU_93930, OSTLU_93935, OSTLU_93944, OSTLU_93954, OSTLU_93957, OSTLU_93961, OSTLU_93963, OSTLU_93976, OSTLU_93979, OSTLU_93980, OSTLU_93986, OSTLU_93991, OSTLU_93992, OSTLU_93996,
OSTLU_94000, OSTLU_94008, OSTLU_94013, OSTLU_94026, OSTLU_94028, OSTLU_94029, OSTLU_94030, OSTLU_94041, OSTLU_94049, OSTLU_94051, OSTLU_94053, OSTLU_94054, OSTLU_94057, OSTLU_94061, OSTLU_94071, OSTLU_94078, OSTLU_94088, OSTLU_94090, OSTLU_94109, OSTLU_94111, OSTLU_9413, OSTLU_94131, OSTLU_94134, OSTLU_94138, OSTLU_94145,
OSTLU_94146, OSTLU_94153, OSTLU_94154, OSTLU_94157, OSTLU_94158, OSTLU_94160, OSTLU_94162, OSTLU_94163, OSTLU_94169, OSTLU_94219, OSTLU_94223, OSTLU_9423, OSTLU_94241, OSTLU_94246, OSTLU_94305, OSTLU_94311, OSTLU_94378, OSTLU_94380, OSTLU_94390, OSTLU_94405, OSTLU_94419, OSTLU_94457, OSTLU_94458, OSTLU_94472, OSTLU_94478,
OSTLU_94480, OSTLU_94496, OSTLU_94506, OSTLU_94516, OSTLU_94568, OSTLU_94585, OSTLU_94593, OSTLU_9462, OSTLU_94638, OSTLU_94665, OSTLU_94690, OSTLU_94705, OSTLU_94721, OSTLU_94731, OSTLU_94754, OSTLU_94768, OSTLU_94779, OSTLU_94781, OSTLU_94785, OSTLU_94831, OSTLU_94845, OSTLU_9486, OSTLU_94868, OSTLU_94871, OSTLU_94888,
OSTLU_94973, OSTLU_9500, OSTLU_95003, OSTLU_95031, OSTLU_95034, OSTLU_95041, OSTLU_9505, OSTLU_9534, OSTLU_9544, OSTLU_9555, OSTLU_9576, OSTLU_9586, OSTLU_9589, OSTLU_9601, OSTLU_9611, OSTLU_9615, OSTLU_9623, OSTLU_9637, OSTLU_9648, OSTLU_9654, OSTLU_9681, OSTLU_9688, OSTLU_9699, OSTLU_9736, OSTLU_9775,
OSTLU_9781, OSTLU_9854, OSTLU_9858, OSTLU_9878, OSTLU_9885, OSTLU_9903, OSTLU_9928, OSTLU_9930, OSTLU_9940, OSTLU_9952, OSTLU_9955, Oxr1, PAM1, Pap2, PCYA, Pks1, pks2, Pmp1, PPR2, PPR5, PPR6, PRPL31, PRPS6, PSBP6, PSBS,
PtpA, rbcL, Rpl17r, Rrp4, Rsp1, SDG3509, SDG3510, SDG3511, SDG3513, SDG3515, SDG3516, SDG3517, SDG3519, SDG3521, SDG3522, SDG3523, SDG3524, SDG3526, SmkH, smo1, SmoX, Soj, Srp9, SUFE, SUT1,
Tim, TPR1, TPR1a, TPR3, TPR3a, TPR4, TPR4a, TPR5, TPR6, TPR7, TraS1, TraS3, TraS4, TrxG, Ufd2, Unk1, Unk2, Unk3, Unk4, UreF, Utp20, VDR1
